Gut microbiome atlas model msp_1656: Selenocompound metabolism
Organism: unclassified Lachnospiraceae (metagenomic species pangenome msp_1656)
3 reactions.
The model file names no subsystems; reactions are grouped by the subsystem or pathway that their identifiers have in BiGG, VMH, KEGG or MetaCyc, so a group may be only a fragment of its pathway.

1. Selenocystathionine L-homocysteine-lyase (deaminating) (rxn03379), EC 4.4.1.8
   H2O + Selenocystathionine -> NH3 + Pyruvate + Selenohomocysteine  (cytosol)

2. selenocysteine synthase (rxn09244), EC 2.9.1.1
   2 H+ + Selenophosphate + L-Seryl-tRNA(Sec) <-> Phosphate + L-Selenocysteinyl-tRNA(Sec)  (cytosol)

3. Hydrogen selenide:NADP+ oxidoreductase (rxn11571), EC 1.8.1.-
   3 NADPH + 3 H+ + Selenite -> 3 H2O + 3 NADP + Selenide  (cytosol)